O-Antigen nucleotide sugar biosynthesis - Skermanella rosea
KEGG pathway sroe00541
Organism: Skermanella rosea (Prokaryotes > Bacteria > Alphaproteobacteria > Skermanella)
The steps and any description are KEGG's general ones. This genome's genes are matched to them by orthology.
Class: Metabolism > Glycan biosynthesis and metabolism

The O-antigen is a repetitive glycan polymer with a repeat unit of two to six sugar residues, and comprises the outermost and immunogenic domain of the lipopolysaccharide (map00540). Most of the sugar residues are derived from nucleotide sugars and the genes for their biosynthesis seem to be well conserved among Gram-negative bacterial species. They include UDP-sugars synthesized from Glc-1P via UDP-Glc or from GlcNAc-1P via UDP-GlcNAc, GDP-sugars synthesized from Fru-6P via GDP-Man, and dTDP-sugars and CDP-sugars synthesized from Glc-1P via dTDP-Glc and CDP-Glc, respectively. CMP-sugars are also synthesized from UDP-GlcNAc. The O-antigen nucleotide sugar biosynthesis genes often form gene clusters with glycosyltransferase genes and other processing genes such as for translocation and polymerization.

dTDP-L-Rha biosynthesis, Glc-1P => dTDP-L-Rha (module M00793, complete in this genome)
1) D-Glucose 1-phosphate => dTDP-glucose. dTTP + D-Glucose 1-phosphate <=> Diphosphate + dTDP-glucose (R02328, EC 2.7.7.24). Catalysed by glucose-1-phosphate thymidylyltransferase: JL101_034330, rfbA (JL101_007250).
2) dTDP-glucose => dTDP-4-oxo-6-deoxy-D-glucose. dTDP-glucose <=> dTDP-4-oxo-6-deoxy-D-glucose + H2O (R06513, EC 4.2.1.46). Catalysed by dTDP-glucose 4,6-dehydratase: rfbB (JL101_003025).
3) dTDP-4-oxo-6-deoxy-D-glucose <=> dTDP-4-dehydro-beta-L-rhamnose (R06514, EC 5.1.3.13). Catalysed by dTDP-4-dehydrorhamnose 3,5-epimerase: rfbC (JL101_007240).
4) dTDP-4-dehydro-beta-L-rhamnose => dTDP-L-rhamnose. dTDP-L-rhamnose + NADP+ <=> dTDP-4-dehydro-beta-L-rhamnose + NADPH + H+ (R02777, EC 1.1.1.133). Catalysed by dTDP-4-dehydrorhamnose reductase: rfbD (JL101_003030).

GDP-D-Rha4N biosynthesis, Fru-6P => GDP-D-Rha4N (module M01006, complete in this genome)
1) D-Fructose 6-phosphate => D-Mannose 6-phosphate. D-Mannose 6-phosphate <=> D-Fructose 6-phosphate (R00772, EC 5.3.1.8). Catalysed by mannose-1-phosphate guanylyltransferase / mannose-6-phosphate isomerase: JL101_002420.
2) D-Mannose 6-phosphate <=> D-Mannose 1-phosphate (R01818, EC 5.4.2.8). Catalysed by phosphomannomutase: JL101_018555.
3) D-Mannose 1-phosphate <=> GDP-mannose. GTP + D-Mannose 1-phosphate <=> Diphosphate + GDP-mannose (R00885, EC 2.7.7.13). Catalysed by mannose-1-phosphate guanylyltransferase / mannose-6-phosphate isomerase: JL101_002420.
4) GDP-mannose => GDP-4-dehydro-6-deoxy-D-mannose. GDP-mannose <=> GDP-4-dehydro-6-deoxy-D-mannose + H2O (R00888, EC 4.2.1.47). Catalysed by GDPmannose 4,6-dehydratase: gmd (JL101_002960).
5) GDP-4-dehydro-6-deoxy-D-mannose => GDP-4-amino-4,6-dideoxy-alpha-D-mannose. GDP-4-amino-4,6-dideoxy-alpha-D-mannose + 2-Oxoglutarate <=> GDP-4-dehydro-6-deoxy-D-mannose + L-Glutamate (R10460, EC 2.6.1.102). Catalysed by perosamine synthetase: JL101_016860.

GDP-D-Rha biosynthesis, GDP-Man => GDP-D-Rha (module M01018, complete in this genome)
1) GDP-mannose => GDP-4-dehydro-6-deoxy-D-mannose. Reaction R00888 (gmd), as in step 4 of module M01006.
2) GDP-4-dehydro-6-deoxy-D-mannose => GDP-6-deoxy-D-mannose. GDP-6-deoxy-D-mannose + NAD+ <=> GDP-4-dehydro-6-deoxy-D-mannose + NADH + H+ (R03397, EC 1.1.1.281). Catalysed by GDP-4-dehydro-6-deoxy-D-mannose reductase: JL101_002965. Alternatively: GDP-6-deoxy-D-mannose + NADP+ <=> GDP-4-dehydro-6-deoxy-D-mannose + NADPH + H+ (R03399, EC 1.1.1.281). Catalysed by GDP-4-dehydro-6-deoxy-D-mannose reductase: JL101_002965.

UDP-ManNAcA biosynthesis, UDP-GlcNAc => UDP-ManNAcA (module M01014, complete in this genome)
1) UDP-N-acetyl-alpha-D-glucosamine <=> UDP-N-acetyl-D-mannosamine (R00420, EC 5.1.3.14). Catalysed by UDP-N-acetylglucosamine 2-epimerase (non-hydrolysing): wecB (JL101_004770).
2) UDP-N-acetyl-D-mannosamine => UDP-N-acetyl-D-mannosaminouronate. UDP-N-acetyl-D-mannosamine + 2 NAD+ + H2O <=> UDP-N-acetyl-D-mannosaminouronate + 2 NADH + 2 H+ (R03317, EC 1.1.1.336). Catalysed by UDP-N-acetyl-D-mannosaminuronic acid dehydrogenase: JL101_002005, wecC (JL101_004775).

UDP-GalNAcA biosynthesis, UDP-GlcNAc => UDP-GalNAcA (module M01036, partly present)
1) UDP-N-acetyl-alpha-D-glucosamine => UDP-N-acetyl-2-amino-2-deoxy-D-glucuronate. UDP-N-acetyl-alpha-D-glucosamine + 2 NAD+ + H2O <=> UDP-N-acetyl-2-amino-2-deoxy-D-glucuronate + 2 NADH + 2 H+ (R00421, EC 1.1.1.136). Catalysed by UDP-N-acetyl-D-glucosamine/UDP-N-acetyl-D-galactosamine dehydrogenase: JL101_025620.
2) UDP-N-acetyl-2-amino-2-deoxy-D-glucuronate <=> UDP-N-acetyl-D-galactosaminuronic acid. Reaction R08706. No gene is listed for this step.
3) From the substrate of step 1: UDP-N-acetyl-alpha-D-glucosamine => UDP-N-acetyl-D-galactosamine. Reaction R00418. No gene is listed for this step.
4) UDP-N-acetyl-D-galactosamine => UDP-N-acetyl-D-galactosaminuronic acid. UDP-N-acetyl-D-galactosamine + 2 NAD+ + H2O <=> UDP-N-acetyl-D-galactosaminuronic acid + 2 NADH + 2 H+ (R06894, EC 1.1.1.-). Catalysed by UDP-N-acetyl-D-glucosamine/UDP-N-acetyl-D-galactosamine dehydrogenase: JL101_025620.

Further reactions
UDP-glucose => UDP-glucuronate. UDP-glucose + H2O + 2 NAD+ <=> UDP-glucuronate + 2 NADH + 2 H+ (R00286, EC 1.1.1.22). Catalysed by UDPglucose 6-dehydrogenase: JL101_018560.
CDP-3,6-dideoxy-D-glucose <=> CDP-3,6-dideoxy-D-mannose (R04266, EC 5.1.3.10). Catalysed by CDP-paratose 2-epimerase: JL101_008065, JL101_008075, JL101_018810.
dTDP-4-oxo-6-deoxy-D-glucose => dTDP-4-amino-4,6-dideoxy-D-galactose. dTDP-4-amino-4,6-dideoxy-D-galactose + 2-Oxoglutarate <=> dTDP-4-oxo-6-deoxy-D-glucose + L-Glutamate (R04438, EC 2.6.1.59). Catalysed by dTDP-4-amino-4,6-dideoxygalactose transaminase: rffA (JL101_030745).
GDP-4-dehydro-6-deoxy-D-mannose => GDP-L-fucose. GDP-L-fucose + NADP+ <=> GDP-4-dehydro-6-deoxy-D-mannose + NADPH + H+ (R05692, EC 1.1.1.271). Catalysed by GDP-L-fucose synthase: JL101_023165.
D-Glucose 1-phosphate <=> UDP-glucose. UTP + D-Glucose 1-phosphate <=> Diphosphate + UDP-glucose (R00289, EC 2.7.7.9). Catalysed by UTP--glucose-1-phosphate uridylyltransferase: galU (JL101_018565).
N-Acetyl-alpha-D-glucosamine 1-phosphate => UDP-N-acetyl-alpha-D-glucosamine. UTP + N-Acetyl-alpha-D-glucosamine 1-phosphate <=> Diphosphate + UDP-N-acetyl-alpha-D-glucosamine (R00416, EC 2.7.7.23). Catalysed by bifunctional UDP-N-acetylglucosamine pyrophosphorylase / glucosamine-1-phosphate N-acetyltransferase: glmU (JL101_004960).

Other genes on the map
JL101_029455: NAD(P)-dependent oxidoreductase [K01784; EC 5.1.3.2]
JL101_033220: UDP-glucose 4-epimerase [K01784, K10046; EC 5.1.3.2, 5.1.3.18, 5.1.3.-]
JL101_033240: NAD-dependent epimerase/dehydratase family protein [K01784; EC 5.1.3.2]
JL101_005615: UDP-glucose 4-epimerase [K01784; EC 5.1.3.2]
galE (JL101_006495): UDP-glucose 4-epimerase GalE [K01784; EC 5.1.3.2]
JL101_007225: NAD-dependent epimerase/dehydratase family protein [K01784; EC 5.1.3.2]
galE (JL101_009230): UDP-glucose 4-epimerase GalE [K01784; EC 5.1.3.2]
JL101_002010: UDP-glucose 4-epimerase [K01784; EC 5.1.3.2]
glf (JL101_031375): UDP-galactopyranose mutase [K01854; EC 5.4.99.9]
JL101_032595: NAD(P)-dependent oxidoreductase [K08679; EC 5.1.3.6]
JL101_002915: UDP-glucuronate 4-epimerase [K08679; EC 5.1.3.6]

Compounds on the reference map, across all species
UDP-glucose; UDP-N-acetyl-alpha-D-glucosamine; UDP-alpha-D-galactose; D-Fructose 6-phosphate; GDP-mannose; D-Glucose 1-phosphate; CMP-N-acetylneuraminate; UDP-glucuronate; UDP-N-acetyl-D-galactosamine; N-Acetylneuraminate; D-Mannose 6-phosphate; GDP-L-fucose; CDP-glucose; UDP-D-galacturonate; D-Mannose 1-phosphate; N-Acetyl-D-mannosamine; dTDP-4-dehydro-beta-L-rhamnose; dTDP-glucose; UDP-N-acetyl-D-mannosamine; CDP-4-dehydro-6-deoxy-D-glucose; GDP-4-dehydro-6-deoxy-D-mannose; CDP-abequose; UDP-L-iduronate; GDP-6-deoxy-D-talose; GDP-6-deoxy-D-mannose; dTDP-6-deoxy-beta-L-talose; dTDP-L-rhamnose; CDP-3,6-dideoxy-D-glucose; CDP-3,6-dideoxy-D-mannose; UDP-alpha-D-galactofuranose; dTDP-4-amino-4,6-dideoxy-D-glucose; CDP-4-dehydro-3,6-dideoxy-D-glucose; dTDP-4-amino-4,6-dideoxy-D-galactose; N-Acetyl-alpha-D-glucosamine 1-phosphate; UDP-N-acetyl-2-amino-2-deoxy-D-glucuronate; UDP-2-acetamido-4-dehydro-2,6-dideoxyglucose; UDP-2-acetamido-4-amino-2,4,6-trideoxy-alpha-D-glucose; dTDP-4-acetamido-4,6-dideoxy-D-glucose; UDP-N-acetyl-D-mannosaminouronate; dTDP-D-fucose; dTDP-4-oxo-6-deoxy-D-glucose; dTDP-3-oxo-6-deoxy-D-glucose; dTDP-3-amino-3,6-dideoxy-D-glucose; UDP-N-acetyl-D-galactosaminuronic acid; CDP-4-dehydro-3,6-dideoxy-D-glucose epimer; CDP-ascarylose; UDP-2,3-diacetamido-2,3-dideoxy-alpha-D-glucuronate; UDP-2,3-diacetamido-2,3-dideoxy-alpha-D-mannuronate; UDP-2-acetamido-2,6-dideoxy-beta-L-arabino-hexos-4-ulose; dTDP-3-amino-3,6-dideoxy-alpha-D-galactopyranose; dTDP-3-dehydro-6-deoxy-alpha-D-galactopyranose; UDP-4-amino-4,6-dideoxy-N-acetyl-beta-L-altrosamine; UDP-2,4-bis(acetamido)-2,4,6-trideoxy-beta-L-altropyranose; 2,4-Bis(acetamido)-2,4,6-trideoxy-beta-L-altropyranose; Pseudaminic acid; CMP-pseudaminic acid; dTDP-3-acetamido-3,6-dideoxy-alpha-D-galactopyranose; UDP-2-acetamido-3-amino-2,3-dideoxy-alpha-D-glucuronate; UDP-2-acetamido-2-deoxy-alpha-D-ribo-hex-3-uluronate; dTDP-4-acetamido-4,6-dideoxy-alpha-D-galactose; GDP-4-dehydro-3,6-dideoxy-alpha-D-mannose; GDP-beta-L-colitose; GDP-4-amino-4,6-dideoxy-alpha-D-mannose; GDP-4-acetamido-4,6-dideoxy-alpha-D-mannose; dTDP-alpha-D-fucofuranose; UDP-2-acetamido-2,6-dideoxy-beta-L-talose; UDP-2-acetamido-2,6-dideoxy-beta-L-lyxo-4-hexulose; UDP-N-acetyl-beta-L-fucosamine; UDP-2-acetamido-2-deoxy-alpha-D-galacturonamide; UDP-2,3-dideoxy-2-acetamido-3-acetamidino-alpha-D-mannuronic acid; UDP-2-acetamido-4-(D-alanylamino)-2,4,6-trideoxy-alpha-D-glucopyranose; UDP-2-acetamido-4-(D-alanylamino)-2,4,6-trideoxy-alpha-D-mannopyranose; 2-Acetamido-4-(D-alanylamino)-2,4,6-trideoxy-D-mannopyranose; 5-N-Acetyl-7-N-(D-alanyl)-legionaminic acid; CMP-5-N-acetyl-7-N-(D-alanyl)-legionaminic acid; UDP-2,4-diacetamido-2,4,6-trideoxy-beta-L-idose; UDP-2,4-diacetamido-2,4,6-trideoxy-beta-L-gulose; 2,4-Diacetamido-2,4,6-trideoxy-beta-L-gulose; 5,7-Diacetamido-3,5,7,9-tetradeoxy-L-glycero-D-galacto-non-2-ulosonic acid; CMP-5,7-diacetamido-3,5,7,9-tetradeoxy-L-glycero-D-galacto-non-2-ulosonic acid; dTDP-3-acetamido-3,6-dideoxy-alpha-D-glucose; UDP-2-acetamido-2,6-dideoxy-beta-L-mannose; UDP-2-acetamido-2,6-dideoxy-beta-L-glucose; UDP-2-acetamido-2,6-dideoxy-alpha-D-galactose; UDP-2-acetamido-2,6-dideoxy-alpha-D-glucose; UDP-2,6-dideoxy-2-acetamidino-beta-L-galactose; UDP-4-amino-4,6-dideoxy-N-acetyl-beta-L-idosamine; GDP-N-formyl-alpha-D-perosamine; UDP-2-acetamido-4-amino-2,4,6-trideoxy-D-galactose; UDP-2-acetamido-2-deoxy-L-altruronic acid

Modules complete in this genome
dTDP-L-Rha biosynthesis, Glc-1P => dTDP-L-Rha (M00793)
GDP-L-Fuc biosynthesis, GDP-Man => GDP-L-Fuc (M01016)
GDP-D-Rha4N biosynthesis, Fru-6P => GDP-D-Rha4N (M01006)
UDP-ManNAcA biosynthesis, UDP-GlcNAc => UDP-ManNAcA (M01014)
GDP-D-Rha biosynthesis, GDP-Man => GDP-D-Rha (M01018)

Related pathways
Amino sugar and nucleotide sugar metabolism
